Lysine biosynthesis in Listeria innocua Clip11262

Genome GCF_000195795.1 (Bacilli); 9 of 12 orthologous groups present.

- MetL1, Aspartate kinase (COG0527; EC 2.7.2.4): LIN_RS06110 (WP_003761883.1, 404 aa), LIN_RS07520 (WP_010991551.1, 403 aa), LIN_RS12800 (WP_003763737.1, 453 aa)
- Asd, Aspartate-semialdehyde dehydrogenase (COG0136; EC 1.2.1.11): LIN_RS07525 (WP_003771838.1, 347 aa)
- DapA, 4-hydroxy-tetrahydrodipicolinate synthase (COG0329; EC 4.3.3.7): LIN_RS07515 (WP_010991550.1, 293 aa)
- DapB, 4-hydroxy-tetrahydrodipicolinate reductase (COG0289; EC 1.17.1.8): LIN_RS10400 (WP_010991709.1, 263 aa)
- DapD, Tetrahydrodipicolinate N-succinyltransferase (COG2171; EC 2.3.1.117): LIN_RS05160 (WP_003729819.1, 236 aa)
- AbgB, N-acetyldiaminopimelate deacetylase (COG1473; EC 3.5.1.47): LIN_RS02805 (WP_010990476.1, 393 aa), LIN_RS05165 (WP_003761548.1, 371 aa), LIN_RS15275 (WP_010991472.1, 396 aa), LIN_RS15285 (WP_010991473.1, 400 aa)
- DapF, Diaminopimelate epimerase (COG0253; EC 5.1.1.7): LIN_RS10925 (WP_003769564.1, 329 aa)
- LysA, Diaminopimelate decarboxylase (COG0019; EC 4.1.1.20): LIN_RS10625 (WP_003763156.1, 436 aa)
- ARO8, 2-aminoadipate aminotransferase (COG1167; EC 2.6.1.39): LIN_RS11325 (WP_010991064.1, 466 aa)
Not found in this genome: LysX (COG0189), Lys2b (COG3320), Saccharopine reductase (COG1748)
